Organism: Chenopodium quinoa
Source: MapMan bin assignment (PLAZA 5.0)

Genes assigned to this bin (5):
AUR62001047, AUR62004904, AUR62032756, LOC110698674, LOC110703263

MapMan bin: Protein biosynthesis > organelle machinery > peptide deformylation > formylmethionine deformylase (PDF)
Identifier: 17.7.6.1
Parent bin: Protein biosynthesis > organelle machinery > peptide deformylation
